Protein biosynthesis > ribosome biogenesis > large ribosomal subunit (LSU) > LSU processome > pre-60S ribosomal subunit nuclear assembly > assembly factor (RPF1)
Erigeron canadensis, MapMan bin assignment (PLAZA 5.0)

Identifier: 17.1.2.2.1.4
Parent bin: Protein biosynthesis > ribosome biogenesis > large ribosomal subunit (LSU) > LSU processome > pre-60S ribosomal subunit nuclear assembly

Genes assigned to this bin (1):
- ECA236G3056
